Organism: Falsiroseomonas algicola. Proteins placed by automatic annotation (unreviewed entries).

Member: cellulose synthase (UDP-forming) (EC 2.4.1.12). Genes: bcsA (G3576_00720, A0A6M1LDZ4), bcsA (G3576_13920, A0A6M1LLB9)
  [(1->4)-beta-D-glucosyl](n) + UDP-alpha-D-glucose = [(1->4)-beta-D-glucosyl](n+1) + UDP + H(+) [RHEA:19929]
Other members. Genes: G3576_00715 (A0A6M1LEV4), G3576_13925 (A0A6M1LLM9)

Pathway: bacterial cellulose biosynthesis (glycan metabolism) in Falsiroseomonas algicola.
